L-cysteine biosynthesis in Flavobacterium gillisiae

Class: Amino-acid biosynthesis. Proteins placed by automatic annotation (unreviewed entries).

Sub-pathway: L-cysteine from L-serine
Step 2 of 2: cysteine synthase (EC 2.5.1.47). Genes: SAMN05443667_1144 (A0A1H4FL72)
  O-acetyl-L-serine + hydrogen sulfide = L-cysteine + acetate [RHEA:14829]
